A KEGG organism pathway
Organism: Marinivivus vitaminiproducens (Prokaryotes > Bacteria > Alphaproteobacteria > Marinivivus)
Genes are placed on KEGG's reference pathway by orthology. The organism may not use every step.
Only part of this genome's gene assignments is listed here.

## Reactions
- GTP => 2,5-Diamino-6-(5-phospho-D-ribosylamino)pyrimidin-4(3H)-one. GTP + 4 H2O <=> Formate + 2,5-Diamino-6-(5-phospho-D-ribosylamino)pyrimidin-4(3H)-one + 2 Orthophosphate (R00425, EC 3.5.4.25). Catalysed by 3,4-dihydroxy 2-butanone 4-phosphate synthase / GTP cyclohydrolase II: ribB (P4R82_15160).
- D-Ribulose 5-phosphate => L-3,4-Dihydroxybutan-2-one 4-phosphate. D-Ribulose 5-phosphate <=> L-3,4-Dihydroxybutan-2-one 4-phosphate + Formate (R07281, EC 4.1.99.12). Catalysed by 3,4-dihydroxy 2-butanone 4-phosphate synthase / GTP cyclohydrolase II: ribB.

Name of this pathway: Riboflavin metabolism - Marinivivus vitaminiproducens
KEGG pathway mvp00740
Class: Metabolism > Metabolism of cofactors and vitamins
